# Photosynthesis > calvin cycle > ribose 5-phosphate isomerase

Organism: Coffea canephora
Source: MapMan bin assignment (PLAZA 5.0)

Genes assigned to this bin (1):
- Cc01_g03210

Identifier: 1.2.9
Parent bin: Photosynthesis > calvin cycle
